Pathway: Various types of N-glycan biosynthesis - Hydractinia symbiolongicarpus
KEGG pathway hsy00513
Organism: Hydractinia symbiolongicarpus (Eukaryotes > Animals > other Eumetazoa > Cnidarians)
The steps and any description are KEGG's general ones. This genome's genes are matched to them by orthology.
Class: Metabolism > Glycan biosynthesis and metabolism

## Reactions
(Glc)3 (GlcNAc)2 (Man)9 (PP-Dol)1 + Protein asparagine => Dolichyl diphosphate + (Glc)3 (GlcNAc)2 (Man)9 (Asn)1. Protein asparagine + G00008 <=> Dolichyl diphosphate + G00009 (R05976, EC 2.4.99.18). Catalysed by dolichyl-diphosphooligosaccharide---protein glycosyltransferase: 130622657, 130647112; dolichyl-diphosphooligosaccharide---protein glycosyltransferase subunit 1 (ribophorin I): 130653930; dolichyl-diphosphooligosaccharide---protein glycosyltransferase subunit 2 (ribophorin II): 130647154; dolichyl-diphosphooligosaccharide---protein glycosyltransferase subunit DAD1/OST2: 130613843; dolichyl-diphosphooligosaccharide---protein glycosyltransferase subunit DDOST/WBP1: 130641432; dolichyl-diphosphooligosaccharide---protein glycosyltransferase subunit MAGT1/TUSC3: 130655157; oligosaccharyltransferase complex subunit OSTC: 130654572; transmembrane protein 258: 130655512; dolichyl-diphosphooligosaccharide--protein glycosyltransferase subunit KCP2: 130647484.
(GlcNAc)2 (Man)9 (Asn)1 => (GlcNAc)2 (Man)8 (Asn)1. H2O + G00011 <=> D-Mannose + G10694 (R06722, EC 3.2.1.209). Catalysed by endoplasmic reticulum Man9GlcNAc2 1,2-alpha-mannosidase: 130613264, 130662458.
(GlcNAc)2 (Man)8 (Asn)1 => (GlcNAc)2 (Man)5 (Asn)1. G10694 + 3 H2O <=> G00012 + 3 D-Mannose (R12479, EC 3.2.1.113). Catalysed by mannosyl-oligosaccharide alpha-1,2-mannosidase: 130644517.
(GlcNAc)2 (Man)5 (Asn)1 => (GlcNAc)3 (Man)5 (Asn)1. UDP-N-acetyl-D-glucosamine + G00012 <=> UDP + G00013 (R05983, EC 2.4.1.101). Catalysed by alpha-1,3-mannosyl-glycoprotein beta-1,2-N-acetylglucosaminyltransferase: 130642022.
(GlcNAc)3 (Man)5 (Asn)1 => (GlcNAc)3 (Man)3 (Asn)1. G00013 + 2 H2O <=> G00014 + 2 alpha-D-Mannose (R05984, EC 3.2.1.114). Catalysed by alpha-mannosidase II: 130644326.
(GlcNAc)3 (Man)3 (Asn)1 => (GlcNAc)4 (Man)3 (Asn)1. UDP-N-acetyl-D-glucosamine + G00014 <=> UDP + G00015 (R05985, EC 2.4.1.143). Catalysed by alpha-1,6-mannosyl-glycoprotein beta-1,2-N-acetylglucosaminyltransferase: 130645414.
(GlcNAc)4 (Man)3 (Asn)1 => Core fucose. GDP-L-fucose + G00015 <=> GDP + Core fucose (R05988, EC 2.4.1.68). Catalysed by glycoprotein 6-alpha-L-fucosyltransferase: 130631564, 130641678, 130642253.
Core fucose => (Gal)2 (GlcNAc)4 (LFuc)1 (Man)3 (Asn)1. 2 UDP-D-galactose + Core fucose <=> 2 UDP + G00017 (R05989, EC 2.4.1.38). Catalysed by beta-1,4-galactosyltransferase 1: 130613054.
(GlcNAc)4 (Man)3 (Xyl)1 (Asn)1 => (GlcNAc)4 (LFuc)1 (Man)3 (Xyl)1 (Asn)1. GDP-L-fucose + G00179 <=> GDP + G13056 (R09318, EC 2.4.1.214). Catalysed by glycoprotein 3-alpha-L-fucosyltransferase: 130648466, 130653587, 130656526.
(GlcNAc)3 (Man)3 (Asn)1 => (GlcNAc)3 (LFuc)1 (Man)3 (Asn)1. GDP-L-fucose + G00014 <=> GDP + G10770 (R09319, EC 2.4.1.68). Catalysed by glycoprotein 6-alpha-L-fucosyltransferase: 130631564, 130641678, 130642253.
(Gal)1 (GlcNAc)3 (LFuc)1 (Man)3 (Asn)1 => (Gal)1 (GlcNAc)2 (LFuc)1 (Man)3 (Asn)1. G13057 + H2O <=> N-Acetyl-D-glucosamine + G13058 (R09323, EC 3.2.1.52). Catalysed by hexosaminidase: 130612230, 130612534, 130612542, 130644183, 130645473, 130646178.
(Gal)1 (GlcNAc)2 (LFuc)1 (Man)3 (Asn)1 => (Gal)1 (GlcNAc)2 (LFuc)2 (Man)3 (Asn)1. GDP-L-fucose + G13058 <=> GDP + G13059 (R09324, EC 2.4.1.-). Catalysed by alpha-1,3-fucosyltransferase: 130655067.
(GlcNAc)3 (LFuc)1 (Man)3 (Asn)1 => (GlcNAc)3 (LFuc)2 (Man)3. GDP-L-fucose + G10770 <=> GDP + G05477 (R11318, EC 2.4.1.214). Catalysed by glycoprotein 3-alpha-L-fucosyltransferase: 130648466, 130653587, 130656526.
UDP-N-acetyl-D-glucosamine + N-Acetyl-D-glucosaminyldiphosphodolichol <=> UDP + N,N'-Chitobiosyldiphosphodolichol (R05970, EC 2.4.1.141). Catalysed by beta-1,4-N-acetylglucosaminyltransferase: 130630251.
GDP-D-mannose + N,N'-Chitobiosyldiphosphodolichol <=> GDP + G00003 (R05972, EC 2.4.1.142). Catalysed by beta-1,4-mannosyltransferase: 130626038.
GDP-D-mannose + G00003 <=> GDP + G00004 (R05973, EC 2.4.1.132). Catalysed by alpha-1,3/alpha-1,6-mannosyltransferase: 130629583.
UDP-N-acetyl-D-glucosamine + G00015 <=> UDP + G00020 (R05987, EC 2.4.1.145). Catalysed by alpha-1,3-mannosylglycoprotein beta-1,4-N-acetylglucosaminyltransferase A/B: 130614405, 130621607, 130641750.
G00005 + GDP-D-mannose <=> G10526 + GDP (R06127, EC 2.4.1.131). Catalysed by alpha-1,2-mannosyltransferase: 130614850.
G10526 + GDP-D-mannose <=> G00006 + GDP (R06128, EC 2.4.1.131). Catalysed by alpha-1,2-mannosyltransferase: 130614850.
GDP-D-mannose + G00004 <=> GDP + G00005 (R06238, EC 2.4.1.257). Catalysed by alpha-1,3/alpha-1,6-mannosyltransferase: 130629583.
Dolichyl phosphate D-mannose + G00006 <=> Dolichyl phosphate + G10595 (R06258, EC 2.4.1.258). Catalysed by alpha-1,3-mannosyltransferase: 130614564.
Dolichyl phosphate D-mannose + G10596 <=> Dolichyl phosphate + G10597 (R06260, EC 2.4.1.260). Catalysed by alpha-1,6-mannosyltransferase: 130613347.
Dolichyl phosphate D-mannose + G10597 <=> Dolichyl phosphate + G00007 (R06261, EC 2.4.1.261). Catalysed by alpha-1,2-mannosyltransferase: 130635854.

## Interactions and regulation (reference wiring, genes placed by orthology)
130613264 [MAN1B]/130662458 [MAN1B] is linked to 130644517 [MAN1A_C] (relation type not given).
130644517 [MAN1A_C] is linked to 130642022 [MGAT1] (relation type not given).
130642022 [MGAT1] is linked to 130644326 [MAN2] (relation type not given).
130644326 [MAN2] is linked to 130645414 [MGAT2] (relation type not given).
130648466 [glycoprotein 3-alpha-L-fucosyltransferase]/130653587 [glycoprotein 3-alpha-L-fucosyltransferase]/130656526 [glycoprotein 3-alpha-L-fucosyltransferase] is linked to 130628555 [HEXA_B]/130641719 [HEXA_B]/130657138 [HEXA_B] (relation type not given).

## Other genes on the map
130628555: beta-hexosaminidase subunit alpha-like isoform X1 [K12373; EC 3.2.1.52]
130641719: chitooligosaccharidolytic beta-N-acetylglucosaminidase-like [K12373; EC 3.2.1.52]
130657138: beta-hexosaminidase subunit alpha-like [K12373; EC 3.2.1.52]

## Modules complete in this genome
N-glycosylation by oligosaccharyltransferase (M00072)
